S-adenosyl-L-methionine biosynthesis in Campylobacter massiliensis

Class: Amino-acid biosynthesis. Proteins placed by automatic annotation (unreviewed entries).

Other members. Genes: H7R39_01935 (A0A842J2Q5)
